Protoporphyrin-IX biosynthesis in Arundinibacter roseus

Class: Porphyrin-containing compound metabolism. Proteins placed by automatic annotation (unreviewed entries).

Sub-pathway: 5-aminolevulinate from L-glutamyl-tRNA(Glu)
Step 1 of 2: glutamyl-tRNA reductase (EC 1.2.1.70). Genes: hemA (EZE20_02815, A0A4R4KJ09)
  (S)-4-amino-5-oxopentanoate + tRNA(Glu) + NADP(+) = L-glutamyl-tRNA(Glu) + NADPH + H(+) [RHEA:12344]
Step 2 of 2: glutamate-1-semialdehyde 2,1-aminomutase (EC 5.4.3.8). Genes: hemL (EZE20_13055, A0A4R4KAE9)
  (S)-4-amino-5-oxopentanoate = 5-aminolevulinate [RHEA:14265]

Sub-pathway: coproporphyrinogen-III from 5-aminolevulinate
Step 1 of 4: porphobilinogen synthase (EC 4.2.1.24). Genes: hemB (EZE20_01405, A0A4R4KL97)
  2 5-aminolevulinate = porphobilinogen + 2 H2O + H(+) [RHEA:24064]
Step 4 of 4: uroporphyrinogen decarboxylase (EC 4.1.1.37). Genes: hemE (EZE20_20315, A0A4R4K0M1)
  uroporphyrinogen III + 4 H(+) = coproporphyrinogen III + 4 CO2 [RHEA:19865]

Sub-pathway: protoporphyrinogen-IX from coproporphyrinogen-III (AdoMet route)
Step 1 of 1: coproporphyrinogen dehydrogenase (EC 1.3.98.3). Genes: hemN (EZE20_19870, A0A4R4K3S2)
  coproporphyrinogen III + 2 S-adenosyl-L-methionine = protoporphyrinogen IX + 2 5'-deoxyadenosine + 2 L-methionine + 2 CO2 [RHEA:15425]

Sub-pathway: protoporphyrin-IX from protoporphyrinogen-IX
Step 1 of 1. Genes: EZE20_01315 (A0A4R4KM03)
  protoporphyrinogen IX + 3 A = protoporphyrin IX + 3 AH2 [RHEA:62000]
